# Propanoate metabolism - Mycoplasmopsis bovirhinis
KEGG pathway mboh00640
Organism: Mycoplasmopsis bovirhinis (Prokaryotes > Bacteria > Mycoplasmatota > Mycoplasmopsis)
Derived from the reference map by orthology, which does not show that the pathway is active here.
Only part of this genome's gene assignments is listed here.
Class: Metabolism > Carbohydrate metabolism

[Reactions]
  Propanoate <=> Propanoyl phosphate. ATP + Propanoate <=> ADP + Propanoyl phosphate (R01353, EC 2.7.2.1). Catalysed by acetate kinase: CO229_03155.
